Predicted complex CAMK2A-CAMK2B-PMFBP1
Organism: Homo sapiens
Complex Portal accession: CPX-19927

Components:
- CAMK2B (Calcium/calmodulin-dependent protein kinase type II subunit beta, UniProt Q13554)
- PMFBP1 (Polyamine-modulated factor 1-binding protein 1, UniProt Q8TBY8)
- CAMK2A (Calcium/calmodulin-dependent protein kinase type II subunit alpha, UniProt Q9UQM7)

hu.MAP: huMAP3_14948.1
Evidence: machine learning method evidence used in automatic assertion (ECO:0008004)